One subsystem of EMBL GEMs Mailhella massiliensis Marseille P3199, a genome-scale metabolic model of Mailhella massiliensis Marseille P3199: 8 reactions and 7 genes.
The model file names no subsystems; reactions are grouped by the subsystem or pathway that their identifiers have in BiGG, VMH, KEGG or MetaCyc, so a group may be only a fragment of its pathway.

1. Alanine glyoxylate aminotransferase  irreversible, EC 2.6.1.44
   L-Alanine + Glyoxylate ⇌ Glycine + Pyruvate  (cytosol)
   Genes: WP_077071495.1

2. Glycine hydroxymethyltransferase, reversible, EC 2.1.2.1
   L-Serine + 5,6,7,8-Tetrahydrofolate ⇌ Glycine + H2O + 5,10-Methylenetetrahydrofolate  (cytosol)
   Genes: WP_077072369.1

3. D-serine dehydrogenase
   NADP+ + D-Serine ⇌ 2-Aminomalonate semialdehyde + H+ + NADPH  (cytosol)
   Genes: WP_077072779.1

4. L-serine dehydrogenase, EC 1.1.1.276
   NADP+ + L-Serine ⇌ 2-Aminomalonate semialdehyde + H+ + NADPH  (cytosol)
   Genes: WP_077072779.1

5. Phosphoglycerate dehydrogenase, EC 1.1.1.95
   3-Phospho-D-glycerate + NAD+ → 3-Phosphohydroxypyruvate + H+ + NADH  (cytosol)
   Genes: WP_077073478.1

6. Phosphoserine transaminase, EC 2.6.1.52
   3-Phosphohydroxypyruvate + L-Glutamate → 2-Oxoglutarate + O-Phospho-L-serine  (cytosol)

7. L-serine deaminase, EC 4.3.1.19
   L-Serine → Ammonium + Pyruvate  (cytosol)
   Genes: WP_077071915.1 or WP_077073691.1

8. L-threonine dehydrogenase, EC 1.1.1.103
   NAD+ + L-Threonine → L-2-Amino-3-oxobutanoate + H+ + NADH  (cytosol)
   Genes: WP_077073544.1

Genes: WP_077071495.1, WP_077072779.1, WP_077072369.1, WP_077073478.1, WP_077071915.1, WP_077073691.1, WP_077073544.1

Subsystem: Glycine and Serine Metabolism